Protoheme biosynthesis in Nostocoides jenkinsii Ben 74

Class: Porphyrin-containing compound metabolism. Proteins placed by automatic annotation (unreviewed entries).

Member: coproporphyrinogen III oxidase (coproporphyrin-forming) (EC 1.3.3.15). Genes: BN13_130019 (A0A077MAR2)
  coproporphyrinogen III + 3 O2 = coproporphyrin III + 3 H2O2 [RHEA:43436]
Member: coproporphyrin ferrochelatase (EC 4.99.1.9). Genes: hemH (BN13_260022, A0A077MDL3)
  Fe-coproporphyrin III + 2 H(+) = coproporphyrin III + Fe(2+) [RHEA:49572]
